Viral life cycle - HIV-1 - Arcanobacterium pinnipediorum
KEGG pathway apii03250
Organism: Arcanobacterium pinnipediorum (Prokaryotes > Bacteria > Actinomycetota > Arcanobacterium)
Projected from a reference pathway through KEGG orthologs, so not all of it need apply to this organism.
Class: Genetic Information Processing > Information processing in viruses

[Genes]
NG665_00305: peptidylprolyl isomerase [K03767; EC 5.2.1.8]
